Lipoprotein biosynthesis (diacylglyceryl transfer) in Cyclobacterium xiamenense

Class: Protein modification. Proteins placed by automatic annotation (unreviewed entries).

Member: phosphatidylglycerol--prolipoprotein diacylglyceryl transferase (EC 2.5.1.145). Genes: lgt (SAMN05192553_103738, A0A1H6YPM3)
  L-cysteinyl-[prolipoprotein] + a 1,2-diacyl-sn-glycero-3-phospho-(1'-sn-glycerol) = an S-1,2-diacyl-sn-glyceryl-L-cysteinyl-[prolipoprotein] + sn-glycerol 1-phosphate + H(+) [RHEA:56712]
